Pentose phosphate pathway in Microlunatus elymi

Class: Carbohydrate degradation. Proteins placed by automatic annotation (unreviewed entries).

Sub-pathway: D-glyceraldehyde 3-phosphate and beta-D-fructose 6-phosphate from D-ribose 5-phosphate and D-xylulose 5-phosphate (non-oxidative stage)
Step 2 of 3: transaldolase (EC 2.2.1.2). Genes: tal (FOE78_17760, A0A516Q256)
  D-sedoheptulose 7-phosphate + D-glyceraldehyde 3-phosphate = D-erythrose 4-phosphate + beta-D-fructose 6-phosphate [RHEA:17053]

Sub-pathway: D-ribulose 5-phosphate from D-glucose 6-phosphate (oxidative stage)
Step 1 of 3: glucose-6-phosphate dehydrogenase (NADP(+)) (EC 1.1.1.49); glucose-6-phosphate dehydrogenase [NAD(P)(+)] (EC 1.1.1.363). Genes: zwf (FOE78_14155, A0A516Q0I0), zwf (FOE78_17765, A0A516Q259), zwf (FOE78_19295, A0A516Q2X7), zwf (FOE78_19580, A0A516Q308)
  D-glucose 6-phosphate + NADP(+) = 6-phospho-D-glucono-1,5-lactone + NADPH + H(+) [RHEA:15841]
Step 2 of 3: 6-phosphogluconolactonase (EC 3.1.1.31). Genes: pgl (FOE78_17775, A0A516Q270)
  6-phospho-D-glucono-1,5-lactone + H2O = 6-phospho-D-gluconate + H(+) [RHEA:12556]
Step 3 of 3: phosphogluconate dehydrogenase (NADP(+)-dependent, decarboxylating) (EC 1.1.1.44). Genes: gndA (FOE78_22865, A0A516Q4Q6)
  6-phospho-D-gluconate + NADP(+) = D-ribulose 5-phosphate + CO2 + NADPH [RHEA:10116]
